N-acetylmuramate degradation in Kitasatospora aureofaciens

Class: Amino-sugar metabolism. Proteins placed by automatic annotation (unreviewed entries).

Member: N-acetylmuramic acid 6-phosphate etherase (EC 4.2.1.126). Genes: murQ (HS99_0000395, A0A1E7NGK9)
  N-acetyl-D-muramate 6-phosphate + H2O = N-acetyl-D-glucosamine 6-phosphate + (R)-lactate [RHEA:26410]
